Riboflavin biosynthesis in Amycolatopsis camponoti

Class: Cofactor biosynthesis. Proteins placed by automatic annotation (unreviewed entries).

Sub-pathway: 2-hydroxy-3-oxobutyl phosphate from D-ribulose 5-phosphate
Step 1 of 1: 3,4-dihydroxy-2-butanone-4-phosphate synthase (EC 4.1.99.12); GTP cyclohydrolase II (EC 3.5.4.25). Genes: ribBA (AA23TX_02284, A0A6I8LJV4)
  D-ribulose 5-phosphate = (2S)-2-hydroxy-3-oxobutyl phosphate + formate + H(+) [RHEA:18457]
  GTP + 4 H2O = 2,5-diamino-6-hydroxy-4-(5-phosphoribosylamino)-pyrimidine + formate + 2 phosphate + 3 H(+) [RHEA:23704]

Sub-pathway: 5-amino-6-(D-ribitylamino)uracil from GTP
Step 1 of 4: GTP cyclohydrolase II (EC 3.5.4.25). Genes: ribA (AA23TX_00311, A0A6I8LEN4), ribA (AA23TX_09765, A0A6I8M336)
  GTP + 4 H2O = 2,5-diamino-6-hydroxy-4-(5-phosphoribosylamino)-pyrimidine + formate + 2 phosphate + 3 H(+) [RHEA:23704]
Step 2 of 4: diaminohydroxyphosphoribosylaminopyrimidine deaminase (EC 3.5.4.26); 5-amino-6-(5-phosphoribosylamino)uracil reductase (EC 1.1.1.193). Genes: AA23TX_01377 (A0A6I8LLB3)
  2,5-diamino-6-hydroxy-4-(5-phosphoribosylamino)-pyrimidine + H2O + H(+) = 5-amino-6-(5-phospho-D-ribosylamino)uracil + NH4(+) [RHEA:21868]
  5-amino-6-(5-phospho-D-ribitylamino)uracil + NADP(+) = 5-amino-6-(5-phospho-D-ribosylamino)uracil + NADPH + H(+) [RHEA:17845]

Sub-pathway: riboflavin from 2-hydroxy-3-oxobutyl phosphate and 5-amino-6-(D-ribitylamino)uracil
Step 1 of 2: 6,7-dimethyl-8-ribityllumazine synthase (EC 2.5.1.78). Genes: ribH (AA23TX_02285, A0A6I8LIB2)
  (2S)-2-hydroxy-3-oxobutyl phosphate + 5-amino-6-(D-ribitylamino)uracil = 6,7-dimethyl-8-(1-D-ribityl)lumazine + phosphate + 2 H2O + H(+) [RHEA:26152]
